Organism: Capsicum baccatum. Proteins placed by automatic annotation (unreviewed entries).

Member: zeaxanthin epoxidase (EC 1.14.15.21). Genes: CQW23_05387 (A0A2G2XHT0)
  all-trans-zeaxanthin + 4 reduced [2Fe-2S]-[ferredoxin] + 2 O2 + 4 H(+) = all-trans-violaxanthin + 4 oxidized [2Fe-2S]-[ferredoxin] + 2 H2O [RHEA:32443]

Pathway: abscisate biosynthesis (plant hormone biosynthesis) in Capsicum baccatum.
